Tricarboxylic acid cycle in Paenibacillus faecis

Class: Carbohydrate metabolism. Proteins placed by automatic annotation (unreviewed entries).

Sub-pathway: oxaloacetate from (S)-malate (quinone route)
Step 1 of 1: malate dehydrogenase (quinone) (EC 1.1.5.4). Genes: mqo (FRY98_16360, A0A5D0CRA5)
  (S)-malate + a quinone = a quinol + oxaloacetate [RHEA:46012]

Sub-pathway: isocitrate from oxaloacetate
Step 1 of 2: citrate synthase (unknown stereospecificity) (EC 2.3.3.16); citrate (Si)-synthase (EC 2.3.3.1). Genes: citZ (FRY98_04435, A0A5D0CYW0)
  oxaloacetate + acetyl-CoA + H2O = citrate + CoA + H(+) [RHEA:16845]
Step 2 of 2: aconitate hydratase (EC 4.2.1.3); 2-methylisocitrate dehydratase (EC 4.2.1.99). Genes: acnA (FRY98_21515, A0A5D0CP34)
  citrate = D-threo-isocitrate [RHEA:10336]
  (2S,3R)-3-hydroxybutane-1,2,3-tricarboxylate = 2-methyl-cis-aconitate + H2O [RHEA:17941]

Sub-pathway: succinate from succinyl-CoA (ligase route)
Step 1 of 1: succinate--CoA ligase (ADP-forming) (EC 6.2.1.5); succinate--CoA ligase (GDP-forming) (EC 6.2.1.4). Genes: sucC (FRY98_01365, A0A5D0CXA4), sucD (FRY98_01360, A0A5D0CZQ2)
  succinate + ATP + CoA = succinyl-CoA + ADP + phosphate [RHEA:17661]
  GTP + succinate + CoA = succinyl-CoA + GDP + phosphate [RHEA:22120]
